# Homologous recombination - Cellvibrio sp. PSBB006
KEGG pathway cell03440
Organism: Cellvibrio sp. PSBB006 (Prokaryotes > Bacteria > other Gammaproteobacteria > Cellvibrio)
Derived from the reference map by orthology, which does not show that the pathway is active here.
Class: Genetic Information Processing > Replication and repair

[Genes]
* CBR65_05905: single-stranded-DNA-specific exonuclease RecJ [K07462; EC 3.1.-.-]
* CBR65_08955: single-stranded DNA-binding protein [K03111]
* CBR65_13840: DNA replication/repair protein RecF [K03629]
* CBR65_21220: DNA repair protein RecO [K03584]
* CBR65_06560: recombination protein RecR [K06187]
* CBR65_21340: recombinase RecA [K03553]
* CBR65_13215: DNA polymerase I [K02335; EC 2.7.7.7]
* CBR65_21670: Holliday junction branch migration protein RuvA [K03550]
* CBR65_21675: Holliday junction branch migration DNA helicase RuvB [K03551; EC 5.6.2.4]
* CBR65_21665: crossover junction endodeoxyribonuclease RuvC [K01159; EC 3.1.21.10]
* CBR65_14535: ATP-dependent DNA helicase RecG [K03655; EC 5.6.2.4]
* CBR65_07760: DNA polymerase III subunit alpha [K02337; EC 2.7.7.7]
* CBR65_13845: DNA polymerase III subunit beta [K02338; EC 2.7.7.7]
* CBR65_06570: DNA polymerase III subunit gamma/tau [K02343; EC 2.7.7.7]
* CBR65_09515: DNA polymerase III subunit delta [K02340; EC 2.7.7.7]
* CBR65_02305: DNA polymerase III subunit delta' [K02341; EC 2.7.7.7]
* CBR65_02920: DNA polymerase III subunit epsilon [K02342; EC 2.7.7.7]
* CBR65_16570: hypothetical protein [K02342; EC 2.7.7.7]
* CBR65_18560: DNA polymerase III subunit epsilon [K02342; EC 2.7.7.7]
* CBR65_05720: DNA polymerase III subunit chi [K02339; EC 2.7.7.7]
* CBR65_16270: primosomal protein N' [K04066; EC 5.6.2.4]
